A KEGG organism pathway
Organism: Papilio xuthus (Asian swallowtail) (Eukaryotes > Animals > Insects > Lepidoptera)
The steps and any description are KEGG's general ones. This genome's genes are matched to them by orthology.

[Reaction sequence 1]
1) sn-Glycerol 3-phosphate => 1-Acyl-sn-glycerol 3-phosphate. sn-Glycerol 3-phosphate + Acyl-CoA <=> 1-Acyl-sn-glycerol 3-phosphate + CoA (R00851, EC 2.3.1.15). Catalysed by glycerol-3-phosphate O-acyltransferase 1/2: mino (106116339); glycerol-3-phosphate O-acyltransferase 3/4: Gpat4 (106122862).
2) 1-Acyl-sn-glycerol 3-phosphate => Phosphatidate. Phosphatidate + CoA <=> 1-Acyl-sn-glycerol 3-phosphate + Acyl-CoA (R02241, EC 2.3.1.51). Catalysed by lysophosphatidate acyltransferase: 106117021, Agpat1 (106117423), AGPAT3 (106117487); lysocardiolipin and lysophospholipid acyltransferase: 106121959; lysophospholipid acyltransferase 1/2: oys (106118989); lysophosphatidic acid acyltransferase / lysophosphatidylinositol acyltransferase: 106125519.
3) Phosphatidate => 1,2-Diacyl-sn-glycerol. Phosphatidate + H2O <=> 1,2-Diacyl-sn-glycerol + Orthophosphate (R02239, EC 3.1.3.4). Catalysed by phospholipid phosphatase: 106114086, 106114322, 106114323, 106114324, 106114396, 106114522; phosphatidate phosphatase LPIN: Lpin (106124440); diacylglycerol diphosphate phosphatase / phosphatidate phosphatase: 106116723.
4) 1,2-Diacyl-sn-glycerol => Triacylglycerol. Triacylglycerol + CoA <=> 1,2-Diacyl-sn-glycerol + Acyl-CoA (R02251, EC 2.3.1.20). Catalysed by diacylglycerol O-acyltransferase 1: mdy (106127750).

[Reaction sequence 2]
1) Triacylglycerol => 1,2-Diacyl-sn-glycerol. Triacylglycerol + H2O <=> 1,2-Diacyl-sn-glycerol + Fatty acid (R02250, EC 3.1.1.3). Catalysed by pancreatic triacylglycerol lipase: 106117514, 106125131, 106125438.
2) 1,2-Diacyl-sn-glycerol => 1-Acylglycerol. 1,2-Diacyl-sn-glycerol + H2O <=> 1-Acylglycerol + Fatty acid (R02687, EC 3.1.1.3). Catalysed by pancreatic triacylglycerol lipase: 106117514, 106125131, 106125438.
3) 1-Acylglycerol => Glycerol. 1-Acylglycerol + H2O <=> Glycerol + Fatty acid (R01351, EC 3.1.1.23). Catalysed by abhydrolase domain-containing protein 16A: 106126336.

[Further reactions]
* Glycerol => sn-Glycerol 3-phosphate. ATP + Glycerol <=> ADP + sn-Glycerol 3-phosphate (R00847, EC 2.7.1.30). Catalysed by glycerol kinase: Gk2 (106125805), Gk1 (106126444), Gk-2 (106128235).
* 1-Acylglycerol => 1-Acyl-sn-glycerol 3-phosphate. ATP + 1-Acylglycerol <=> ADP + 1-Acyl-sn-glycerol 3-phosphate (R02757, EC 2.7.1.94). Catalysed by acylglycerol kinase: Mulk (106123737).
* 1-Acylglycerol => 1,2-Diacyl-sn-glycerol. Acyl-CoA + 1-Acylglycerol <=> CoA + 1,2-Diacyl-sn-glycerol (R03755, EC 2.3.1.22). Catalysed by 2-acylglycerol O-acyltransferase 2: 106121218; DGAT1/2-independent enzyme synthesizing storage lipids: 106128872.
* 1,2-Diacyl-sn-glycerol => Phosphatidate. ATP + 1,2-Diacyl-sn-glycerol <=> ADP + Phosphatidate (R02240, EC 2.7.1.107). Catalysed by diacylglycerol kinase (ATP): 106114582, 106117732, Dgkepsilon (106119057), rdgA (106123440), Dgk (106124332).
* 1-Acylglycerol => 1,2-Diacyl-sn-glycerol. 2,3-Dehydroacyl-CoA + 1-Acylglycerol <=> CoA + 1,2-Diacyl-sn-glycerol (R03756, EC 2.3.1.22). Catalysed by 2-acylglycerol O-acyltransferase 2: 106121218; DGAT1/2-independent enzyme synthesizing storage lipids: 106128872.
* Glycerol <=> D-Glyceraldehyde. Glycerol + NAD+ <=> D-Glyceraldehyde + NADH + H+ (R01036, EC 1.1.1.21). Catalysed by aldehyde reductase: 106122829, 106122883.
* D-Glyceraldehyde <=> D-Glycerate. D-Glyceraldehyde + NAD+ + H2O <=> D-Glycerate + NADH + H+ (R01752, EC 1.2.1.3). Catalysed by aldehyde dehydrogenase (NAD+): 106114189, 106115672, 106115993, 106115999, Aldh (106119464), 106125995, 106126004; aldehyde dehydrogenase family 7 member A1: Aldh7A1 (106127152).
* D-Glycerate => 2-Phospho-D-glycerate. D-Glycerate + ATP <=> 2-Phospho-D-glycerate + ADP (R08572, EC 2.7.1.165). Catalysed by glycerate 2-kinase: 106116351.
* Glycerol <=> D-Glyceraldehyde. Glycerol + NADP+ <=> D-Glyceraldehyde + NADPH + H+ (R01041, EC 1.1.1.2, 1.1.1.21). Catalysed by alcohol dehydrogenase (NADP+): 106120256, 106120365; aldehyde reductase: 106122829, 106122883.

Name of this pathway: Glycerolipid metabolism - Papilio xuthus (Asian swallowtail)
KEGG pathway pxu00561
Class: Metabolism > Lipid metabolism

[Modules complete in this genome]
* Acylglycerol degradation (M00098)
* Triacylglycerol biosynthesis (M00089)
